MapMan bin: Redox homeostasis > glutathione-based redox regulation > glutathione S-transferase activities > class zeta glutathione S-transferase
Species: Cardamine hirsuta
Database: MapMan bin assignment (PLAZA 5.0)
Identifier: 10.3.3.1
Parent bin: Redox homeostasis > glutathione-based redox regulation > glutathione S-transferase activities

Genes assigned to this bin (2):
- CARHR144970
- CARHR215290
